UPK1A: predicted functional interactions
Reactome functional interaction network. Organism: Homo sapiens.

- UPK1A has a predicted functional interaction (classifier score) with UPK1B (0.91), UPK2 (0.90).